MapMan bin: DNA damage response > nucleotide excision repair (NER) > global genome nucleotide excision repair (GG-NER) > UV-damaged DNA-binding protein (UV-DDB) heterodimer > ubiquitination complex adapter component DDB1
Species: Utricularia gibba
Database: MapMan bin assignment (PLAZA 5.0)
Identifier: 14.6.1.3.1
Parent bin: DNA damage response > nucleotide excision repair (NER) > global genome nucleotide excision repair (GG-NER) > UV-damaged DNA-binding protein (UV-DDB) heterodimer

Genes assigned to this bin (1):
- unitig_749.g13805
